Protein modification > phosphorylation > CMGC protein kinase superfamily > CDK protein kinase families > protein kinase (CDKD/CDK7)
Gossypium hirsutum, MapMan bin assignment (PLAZA 5.0)

Identifier: 18.4.3.1.4
Parent bin: Protein modification > phosphorylation > CMGC protein kinase superfamily > CDK protein kinase families

Genes assigned to this bin (4):
Gohir.A09G051100, Gohir.A09G174500, Gohir.D09G052200, Gohir.D09G171600
